DTDP-L-rhamnose biosynthesis in Allostigmatella aurantiaca

Class: Carbohydrate biosynthesis. Proteins placed by automatic annotation (unreviewed entries).

Member: dTDP-4-dehydrorhamnose 3,5-epimerase (EC 5.1.3.13). Genes: SAMN05444354_11123 (A0A1H7VAX5)
  dTDP-4-dehydro-6-deoxy-alpha-D-glucose = dTDP-4-dehydro-beta-L-rhamnose [RHEA:16969]
Member: dTDP-4-dehydrorhamnose reductase (EC 1.1.1.133). Genes: SAMN05444354_11125 (A0A1H7VCK7), SAMN05444354_11650 (A0A1H7Y446)
  dTDP-beta-L-rhamnose + NADP(+) = dTDP-4-dehydro-beta-L-rhamnose + NADPH + H(+) [RHEA:21796]
